A KEGG organism pathway
Organism: Thermococcus barossii (Prokaryotes > Archaea > Methanobacteriota > Thermococcus)
Projected from a reference pathway through KEGG orthologs, so not all of it need apply to this organism.

Reactions
- (S)-Methylmalonyl-CoA => (R)-Methylmalonyl-CoA. (R)-Methylmalonyl-CoA <=> (S)-Methylmalonyl-CoA (R02765, EC 5.1.99.1). Catalysed by methylmalonyl-CoA/ethylmalonyl-CoA epimerase: A3L01_06105.
- (R)-Methylmalonyl-CoA <=> Succinyl-CoA (R00833, EC 5.4.99.2). Catalysed by methylmalonyl-CoA mutase, N-terminal domain: A3L01_06320; methylmalonyl-CoA mutase, C-terminal domain: A3L01_06115.
- Fumarate <=> (S)-Malate. (S)-Malate <=> Fumarate + H2O (R01082, EC 4.2.1.2). Catalysed by fumarate hydratase subunit alpha: A3L01_08105; fumarate hydratase subunit beta: A3L01_08100.
- Acetoacetyl-CoA => Acetyl-CoA. 2 Acetyl-CoA <=> CoA + Acetoacetyl-CoA (R00238, EC 2.3.1.9). Catalysed by acetyl-CoA C-acetyltransferase: A3L01_07240.
- Acetyl-CoA => Pyruvate. 2 Reduced ferredoxin + Acetyl-CoA + CO2 + 2 H+ <=> 2 Oxidized ferredoxin + Pyruvate + CoA (R01196, EC 1.2.7.1, 1.2.7.11). Catalysed by pyruvate ferredoxin oxidoreductase alpha subunit: porA (A3L01_08205); pyruvate ferredoxin oxidoreductase beta subunit: A3L01_08210; pyruvate ferredoxin oxidoreductase delta subunit: porD (A3L01_08200); 2-oxoglutarate/2-oxoacid ferredoxin oxidoreductase subunit alpha: A3L01_03645, A3L01_03660; 2-oxoglutarate/2-oxoacid ferredoxin oxidoreductase subunit beta: A3L01_03640, A3L01_03655; 2-oxoisovalerate/pyruvate ferredoxin oxidoreductase gamma subunit: A3L01_08180.
- Pyruvate => Phosphoenolpyruvate. ATP + Pyruvate + H2O <=> AMP + Phosphoenolpyruvate + Orthophosphate (R00199, EC 2.7.9.2). Catalysed by pyruvate, water dikinase: A3L01_01595.
- Phosphoenolpyruvate => Oxaloacetate. Orthophosphate + Oxaloacetate <=> H2O + Phosphoenolpyruvate + CO2 (R00345, EC 4.1.1.31). Catalysed by phosphoenolpyruvate carboxylase: A3L01_05630.
- Pyruvate => Oxaloacetate. ATP + Pyruvate + HCO3- <=> ADP + Orthophosphate + Oxaloacetate (R00344, EC 6.4.1.1). Catalysed by pyruvate carboxylase subunit B: A3L01_05165.
- Succinyl-CoA => 2-Oxoglutarate. 2 Reduced ferredoxin + Succinyl-CoA + CO2 + 2 H+ <=> 2 Oxidized ferredoxin + 2-Oxoglutarate + CoA (R01197, EC 1.2.7.11, 1.2.7.3). Catalysed by 2-oxoglutarate/2-oxoacid ferredoxin oxidoreductase subunit alpha: A3L01_03645, A3L01_03660; 2-oxoglutarate/2-oxoacid ferredoxin oxidoreductase subunit beta: A3L01_03640, A3L01_03655; 2-oxoglutarate ferredoxin oxidoreductase subunit delta: A3L01_03665; 2-oxoglutarate ferredoxin oxidoreductase subunit gamma: A3L01_03635, A3L01_03650.
- CO2 => CO. CO + H2O + 2 Oxidized ferredoxin <=> CO2 + 2 Reduced ferredoxin + 2 H+ (R07157, EC 1.2.7.4). Catalysed by anaerobic carbon-monoxide dehydrogenase iron sulfur subunit: A3L01_08240; anaerobic carbon-monoxide dehydrogenase catalytic subunit: A3L01_08235.

Compounds on the reference map, across all species
CO2; Pyruvate; Acetyl-CoA; 2-Oxoglutarate; Acetate; Oxaloacetate; Succinate; Glyoxylate; Formate; Phosphoenolpyruvate; Malonyl-CoA; Succinyl-CoA; Propanoyl-CoA; Tetrahydrofolate; Fumarate; 5,10-Methylenetetrahydrofolate; (S)-Malate; Citrate; 3-Oxopropanoate; Acetyl phosphate; Succinate semialdehyde; 10-Formyltetrahydrofolate; CO; HCO3-; Isocitrate; Acetoacetyl-CoA; cis-Aconitate; 5-Methyltetrahydrofolate; 5,10-Methenyltetrahydrofolate; (3S)-Citryl-CoA; (S)-Methylmalonyl-CoA; Crotonoyl-CoA; Propenoyl-CoA; 4-Hydroxybutanoic acid; (3S)-Citramalyl-CoA; 3-Hydroxypropanoate; (S)-3-Hydroxybutanoyl-CoA; (R)-Methylmalonyl-CoA; L-Malyl-CoA; 3-Hydroxypropionyl-CoA; L-erythro-3-Methylmalyl-CoA; 2-Methylfumaryl-CoA; 4-Hydroxybutyryl-CoA; 3-Methylfumaryl-CoA

Name of this pathway: Carbon fixation pathways in prokaryotes - Thermococcus barossii
KEGG pathway tbs00720
Class: Metabolism > Energy metabolism

Carbon fixation is an important pathway for autotrophs living in various environments. Plants and cyanobacteria fix CO2 as organic compounds using solar energy mainly by the reductive pentose phosphate cycle (also called Calvin cycle, Calvin-Benson cycle, or Calvin-Benson-Bassham cycle). There are, at least, five additional carbon fixation pathways known to exist in autotrophic bacteria and archaea, which differ in reducing compounds, energy source, and oxygen sensitivity of enzymes. (i) The reductive citric acid cycle (Arnon-Buchanan cycle) is found in microaerophiles and anaerobes, such as green sulfur bacteria. In one complete turn of this cycle, four molecules of CO2 are fixed by the enzymes that are sensitive to oxygen, resulting in the production of one molecule of oxaloacetate, which is itself an intermediate of the cycle. (ii) The reductive acetyl-CoA pathway (Wood-Ljungdahl pathway) is found in strictly anaerobic bacteria and archaea (Proteobacteria, Planctomycetes, Spirochaetes, and Euryarchaeota), some of which are methane-forming. A bifunctional enzyme, carbon monoxide dehydrogenase/acetyl-CoA synthase, catalyzes the reactions from CO2 to CO and from CO2 to a methyl group, and then to generate acetyl-CoA. (iii) The 3-hydroxypropionate bicycle is found in some green non-sulphur bacteria of the family Chloroflexaceae. In one complete turn of this bicycle, three molecules of bicarbonate are converted into one molecule of pyruvate. In addition, this bicycle provides the secondary benefit of useful intermediates for biosynthesis: acetyl-CoA, glyoxylate, and succinyl-CoA. (iv) The hydroxypropionate-hydroxybutyrate cycle is found in aerobic Crenarchaeota, Acidianus, Metallosphaera, and Sulfolobales. Some of the intermediates and the carboxylation reactions are the same as in the 3-hydroxypropionate bicycle. One complete turn of this cycle generates two molecules of acetyl-CoA, one of which is reutilized in the the cycle and the other is removed for cell material biosynthesis. (v) The dicarboxylate-hydroxybutyrate cycle was named after its intermediates: succinate (a kind of dicarboxylate) and hydroxybutyrate. This cycle has been found only in Ignicoccus hospitals, a strictly anaerobic hyperthermophilic archaea. Recent genome study suggests that this cycle may exist in Desulfurococcales (to which Ignicoccus belongs) and Thermoproteales (a taxon close to the origin of archaea). The first half of the cycle, from acetyl-CoA to succinate-CoA, corresponds to the reductive citric acid cycle and the latter half of the cycle, from succinate-CoA to two molecules of acetyl-CoA, corresponds to the hydroxypropionate-hydroxybutyrate cycle.

Related pathways
- Carbon fixation by Calvin cycle
